Organism: Salipiger pallidus. Proteins placed by automatic annotation (unreviewed entries).

Sub-pathway: chorismate from D-erythrose 4-phosphate and phosphoenolpyruvate
Step 2 of 7: 3-dehydroquinate synthase (EC 4.2.3.4). Genes: aroB (GCM10011415_26570, A0A8J3EGI0)
  7-phospho-2-dehydro-3-deoxy-D-arabino-heptonate = 3-dehydroquinate + phosphate [RHEA:21968]
Step 3 of 7: 3-dehydroquinate dehydratase (EC 4.2.1.10). Genes: aroQ (GCM10011415_00480, A0A8J3EFB8)
  3-dehydroquinate = 3-dehydroshikimate + H2O [RHEA:21096]
Step 4 of 7: shikimate dehydrogenase (NADP(+)) (EC 1.1.1.25). Genes: rifI (GCM10011415_14600, A0A8J2ZIV0), aroE (GCM10011415_29880, A0A8J3EI18)
  shikimate + NADP(+) = 3-dehydroshikimate + NADPH + H(+) [RHEA:17737]
Step 5 of 7: shikimate kinase (EC 2.7.1.71). Genes: aroK (GCM10011415_26580, A0A8J3EHQ9)
  shikimate + ATP = 3-phosphoshikimate + ADP + H(+) [RHEA:13121]
Step 6 of 7: 3-phosphoshikimate 1-carboxyvinyltransferase (EC 2.5.1.19). Genes: aroA (GCM10011415_11210, A0A8J2ZHS7), aroA (GCM10011415_20830, A0A8J3EGQ9)
  3-phosphoshikimate + phosphoenolpyruvate = 5-O-(1-carboxyvinyl)-3-phosphoshikimate + phosphate [RHEA:21256]
Step 7 of 7: chorismate synthase (EC 4.2.3.5). Genes: aroC (GCM10011415_32600, A0A8J2ZME7)
  5-O-(1-carboxyvinyl)-3-phosphoshikimate = chorismate + phosphate [RHEA:21020]

Pathway: chorismate biosynthesis (metabolic intermediate biosynthesis) in Salipiger pallidus.
